# Phototransduction - fly - Apis dorsata (giant honeybee)
KEGG pathway adr04745
Organism: Apis dorsata (giant honeybee) (Eukaryotes > Animals > Insects > Hymenoptera)
Derived from the reference map by orthology, which does not show that the pathway is active here.
Only part of this genome's gene assignments is listed here.
Class: Organismal Systems > Sensory system

[Interactions and regulation (reference wiring, genes placed by orthology)]
  102676514 [CALM]/102676637 [CALM] binds ninaC/102672105 [MYO3].
  ninaC/102672105 [MYO3] binds Arp1.
  Arr2 binds ninaC/102672105 [MYO3].
  Galphaq/Ggamma30A activates Plc21C.
  Plc21C activates Diacylglycerol and D-myo-Inositol 1,4,5-trisphosphate.
  Diacylglycerol activates Pkc53E.
  Pkc53E activates Trpgamma/trp by phosphorylation.
  D-myo-Inositol 1,4,5-trisphosphate activates Itpr.
  CaMKII inhibits Arr2 by phosphorylation.
  Arachidonate activates Trpgamma/trp.
  Calcium cation activates Pkc53E.
  Calcium cation binds 102676514 [CALM]/102676637 [CALM].
  Arr2 changes state to Arr2.
  Calcium cation acts indirectly on Trpgamma/trp.

[Genes]
  Gprk1 (102678223): G protein-coupled receptor kinase 1 isoform X1 [K00910; EC 2.7.11.15]
  102676514: calmodulin-beta-like isoform X1 [K02183]
  102676637: calmodulin [K02183]
  Pkc53E (102674049): LOW QUALITY PROTEIN: protein kinase C, brain isozyme [K02677; EC 2.7.11.13]
  CaMKII (102677929): calcium/calmodulin-dependent protein kinase type II alpha chain isoform X2 [K04515; EC 2.7.11.17]
  Ggamma30A (102673979): guanine nucleotide-binding protein G(I)/G(S)/G(O) subunit gamma-13 [K04547]
  Galphaq (102673204): guanine nucleotide-binding protein G(q) subunit alpha [K04634]
  Itpr (102672413): inositol 1,4,5-triphosphate receptor type 1 [K04958]
  Trpgamma (102672817): transient receptor potential-gamma protein [K04967]
  trp (102676657): transient receptor potential protein isoform X1 [K04967]
  Arp1 (102680790): actin-5C [K05692]
  Plc21C (102675518): 1-phosphatidylinositol 4,5-bisphosphate phosphodiesterase classes I and II isoform X1 [K05858; EC 3.1.4.11]
  102672105: myosin-IIIb-like [K08834; EC 2.7.11.1]
  ninaC (102676662): LOW QUALITY PROTEIN: neither inactivation nor afterpotential protein C [K08834; EC 2.7.11.1]
  trpl (102671982): transient-receptor-potential-like protein [K13803]
  Arr2 (102676524): arrestin-2 [K13805]
  inaE (102671979): sn1-specific diacylglycerol lipase alpha isoform X1 [K13806; EC 3.1.1.116]
